IMP biosynthesis via de novo pathway in Filifactor alocis ATCC 35896

Class: Purine metabolism. Proteins placed by automatic annotation (unreviewed entries).

Sub-pathway: IMP from 5-formamido-1-(5-phospho-D-ribosyl)imidazole-4-carboxamide
Step 1 of 1: IMP cyclohydrolase (EC 3.5.4.10); phosphoribosylaminoimidazolecarboxamide formyltransferase (EC 2.1.2.3). Genes: purH (HMPREF0389_00495, D6GSD7)
  IMP + H2O = 5-formamido-1-(5-phospho-D-ribosyl)imidazole-4-carboxamide [RHEA:18445]
  (6R)-10-formyltetrahydrofolate + 5-amino-1-(5-phospho-beta-D-ribosyl)imidazole-4-carboxamide = 5-formamido-1-(5-phospho-D-ribosyl)imidazole-4-carboxamide + (6S)-5,6,7,8-tetrahydrofolate [RHEA:22192]

Sub-pathway: N(1)-(5-phospho-D-ribosyl)glycinamide from 5-phospho-alpha-D-ribose 1-diphosphate
Step 1 of 2: amidophosphoribosyltransferase (EC 2.4.2.14). Genes: purF (HMPREF0389_00498, D6GSE0)
  5-phospho-beta-D-ribosylamine + L-glutamate + diphosphate = 5-phospho-alpha-D-ribose 1-diphosphate + L-glutamine + H2O [RHEA:14905]
Step 2 of 2: phosphoribosylamine--glycine ligase (EC 6.3.4.13). Genes: purD (HMPREF0389_00494, D6GSD6)
  5-phospho-beta-D-ribosylamine + glycine + ATP = N(1)-(5-phospho-beta-D-ribosyl)glycinamide + ADP + phosphate + H(+) [RHEA:17453]

Sub-pathway: N(2)-formyl-N(1)-(5-phospho-D-ribosyl)glycinamide from N(1)-(5-phospho-D-ribosyl)glycinamide (10-formyl THF route)
Step 1 of 1: phosphoribosylglycinamide formyltransferase 1 (EC 2.1.2.2). Genes: HMPREF0389_00496 (D6GSD8)
  N(1)-(5-phospho-beta-D-ribosyl)glycinamide + (6R)-10-formyltetrahydrofolate = N(2)-formyl-N(1)-(5-phospho-beta-D-ribosyl)glycinamide + (6S)-5,6,7,8-tetrahydrofolate + H(+) [RHEA:15053]

Sub-pathway: 5-amino-1-(5-phospho-D-ribosyl)imidazole from N(2)-formyl-N(1)-(5-phospho-D-ribosyl)glycinamide
Step 2 of 2: phosphoribosylformylglycinamidine cyclo-ligase (EC 6.3.3.1). Genes: purM (HMPREF0389_00497, D6GSD9)
  2-formamido-N(1)-(5-O-phospho-beta-D-ribosyl)acetamidine + ATP = 5-amino-1-(5-phospho-beta-D-ribosyl)imidazole + ADP + phosphate + H(+) [RHEA:23032]

Sub-pathway: 5-amino-1-(5-phospho-D-ribosyl)imidazole-4-carboxylate from 5-amino-1-(5-phospho-D-ribosyl)imidazole (N5-CAIR route)
Step 2 of 2: 5-(carboxyamino)imidazole ribonucleotide mutase (EC 5.4.99.18). Genes: purE (HMPREF0389_00499, D6GSE1)
  5-carboxyamino-1-(5-phospho-D-ribosyl)imidazole + H(+) = 5-amino-1-(5-phospho-D-ribosyl)imidazole-4-carboxylate [RHEA:13193]

Sub-pathway: 5-amino-1-(5-phospho-D-ribosyl)imidazole-4-carboxamide from 5-amino-1-(5-phospho-D-ribosyl)imidazole-4-carboxylate
Step 1 of 2: phosphoribosylaminoimidazolesuccinocarboxamide synthase (EC 6.3.2.6). Genes: purC (HMPREF0389_00399, D6GS43)
  5-amino-1-(5-phospho-D-ribosyl)imidazole-4-carboxylate + L-aspartate + ATP = (2S)-2-[5-amino-1-(5-phospho-beta-D-ribosyl)imidazole-4-carboxamido]succinate + ADP + phosphate + 2 H(+) [RHEA:22628]
